Cyanoamino acid metabolism - Eubacterium ventriosum
KEGG pathway evn00460
Organism: Eubacterium ventriosum (Prokaryotes > Bacteria > Clostridia > Eubacterium)
Projected from a reference pathway through KEGG orthologs, so not all of it need apply to this organism.
Class: Metabolism > Metabolism of other amino acids

Reactions:
Dhurrin => (S)-4-Hydroxymandelonitrile. Dhurrin + H2O <=> (S)-4-Hydroxymandelonitrile + beta-D-Glucose (R10035, EC 3.2.1.21). Catalysed by beta-glucosidase: NQ558_01855, NQ558_03970.
Glycine <=> L-Serine. 5,10-Methylenetetrahydrofolate + Glycine + H2O <=> Tetrahydrofolate + L-Serine (R00945, EC 2.1.2.1). Catalysed by glycine hydroxymethyltransferase: NQ558_09265.
Prunasin => Mandelonitrile. Prunasin + H2O <=> Mandelonitrile + D-Glucose (R02558, EC 3.2.1.21). Catalysed by beta-glucosidase: NQ558_01855, NQ558_03970.
Amygdalin => Prunasin. Prunasin + D-Glucose <=> Amygdalin + H2O (R02985, EC 3.2.1.21). Catalysed by beta-glucosidase: NQ558_01855, NQ558_03970.
Lotaustralin => (2R)-2-Hydroxy-2-methylbutanenitrile. Lotaustralin + H2O <=> (2R)-2-Hydroxy-2-methylbutanenitrile + beta-D-Glucose (R10039, EC 3.2.1.21). Catalysed by beta-glucosidase: NQ558_01855, NQ558_03970.
Linamarin => Acetone cyanohydrin. Linamarin + H2O <=> Acetone cyanohydrin + beta-D-Glucose (R10040, EC 3.2.1.21). Catalysed by beta-glucosidase: NQ558_01855, NQ558_03970.
